Androgen metabolism in Homo sapiens
Subsystem of ecHumanGEM_batch (ecModels, model), a genome-scale metabolic model of Homo sapiens. It holds 125 reactions and 23 genes.

reaction | equation | compartment | EC | gene rule | PMID
(No1) | H+ [endoplasmic reticulum] + NADPH [endoplasmic reticulum] + O2 [endoplasmic reticulum] + pregnenolone [endoplasmic reticulum] + 2.1701e-06 prot_P05093 [cytosol] -> 17alpha-hydroxypregnenolone [endoplasmic reticulum] + H2O [endoplasmic reticulum] + NADP+ [endoplasmic reticulum] | several | - | CYP17A1 | -
(arm) | 17alpha-hydroxypregnenolone + NADPH + O2 -> pmet_HMR_1960 | endoplasmic reticulum | - | CYP17A1 or BCO2 | -
(No1) | 2.1701e-06 prot_P05093 [cytosol] + pmet_HMR_1960 [endoplasmic reticulum] -> acetate [endoplasmic reticulum] + dehydroepiandrosterone [endoplasmic reticulum] + H2O [endoplasmic reticulum] + NADP+ [endoplasmic reticulum] | several | - | CYP17A1 | -
(reversible) (arm) | acetate + dehydroepiandrosterone + H2O + NADP+ -> pmet_HMR_1960_REV | endoplasmic reticulum | - | CYP17A1 or BCO2 | -
(reversible) (No1) | 2.1701e-06 prot_P05093 [cytosol] + pmet_HMR_1960_REV [endoplasmic reticulum] -> 17alpha-hydroxypregnenolone [endoplasmic reticulum] + NADPH [endoplasmic reticulum] + O2 [endoplasmic reticulum] | several | - | CYP17A1 | -
(reversible) (No2) | 0.052411 prot_Q9BYV7 [cytosol] + pmet_HMR_1960_REV [endoplasmic reticulum] -> 17alpha-hydroxypregnenolone [endoplasmic reticulum] + NADPH [endoplasmic reticulum] + O2 [endoplasmic reticulum] | several | - | BCO2 | -
(arm) | dehydroepiandrosterone + NAD+ -> pmet_HMR_1968 | endoplasmic reticulum | - | HSD3B1 or HSD3B2 | -
(No1) | 5.6805e-08 prot_P14060 [cytosol] + pmet_HMR_1968 [endoplasmic reticulum] -> 5-androstene-3,17-dione [endoplasmic reticulum] + H+ [endoplasmic reticulum] + NADH [endoplasmic reticulum] | several | - | HSD3B1 | -
(arm) | 5-androstene-3,17-dione + H+ + NAD+ -> pmet_HMR_1971 | endoplasmic reticulum | - | HSD3B1 or HSD3B2 | -
(No1) | 0.0023148 prot_P14060 [cytosol] + pmet_HMR_1971 [endoplasmic reticulum] -> 4-androstene-3,17-dione [endoplasmic reticulum] + NADH [endoplasmic reticulum] | several | - | HSD3B1 | -
(arm) | 4-androstene-3,17-dione + H+ + NADPH -> pmet_HMR_1974 | endoplasmic reticulum | - | HSD17B6 or HSD17B2 or HSD17B1 or HSD17B3 or HSD17B7 or HSD17B12 or AKR1C3 or HSD17B11 or HSD17B8 | -
(No1) | 4.7893e-05 prot_O14756 [cytosol] + pmet_HMR_1974 [endoplasmic reticulum] -> NADP+ [endoplasmic reticulum] + testosterone [endoplasmic reticulum] | several | - | HSD17B6 | -
(arm) | H+ + NADPH + testosterone -> pmet_HMR_1977 | endoplasmic reticulum | - | SRD5A3 or SRD5A1 or SRD5A2 | -
(No1) | 0.0016244 prot_Q9H8P0 [cytosol] + pmet_HMR_1977 [endoplasmic reticulum] -> 5-alpha-dihydrotestosterone [endoplasmic reticulum] + NADP+ [endoplasmic reticulum] | several | - | SRD5A3 | -
(arm) | 5-alpha-dihydrotestosterone + NADH -> pmet_HMR_2024 | endoplasmic reticulum | - | HSD3B1 or HSD3B2 | -
(No1) | 0.00016835 prot_P14060 [cytosol] + pmet_HMR_2024 [endoplasmic reticulum] -> androstenediol [endoplasmic reticulum] + H+ [endoplasmic reticulum] + NAD+ [endoplasmic reticulum] | several | - | HSD3B1 | -
(reversible) (arm) | androstenediol + H+ + NAD+ -> pmet_HMR_2024_REV | endoplasmic reticulum | - | HSD3B1 or HSD3B2 | -
(reversible) (No1) | 0.0023148 prot_P14060 [cytosol] + pmet_HMR_2024_REV [endoplasmic reticulum] -> 5-alpha-dihydrotestosterone [endoplasmic reticulum] + NADH [endoplasmic reticulum] | several | - | HSD3B1 | -
Steryl-Sulfatase (No1) | 5-alpha-dihydrotestosterone [endoplasmic reticulum] + H+ [endoplasmic reticulum] + sulfate [endoplasmic reticulum] + 4.2867e-05 prot_P08842 [cytosol] -> H2O [endoplasmic reticulum] + 5alpha-dihydrotestosterone-sulfate [endoplasmic reticulum] | several | - | STS | -
Steryl-Sulfatase (reversible) (No1) | H2O [endoplasmic reticulum] + 5alpha-dihydrotestosterone-sulfate [endoplasmic reticulum] + 4.2867e-05 prot_P08842 [cytosol] -> 5-alpha-dihydrotestosterone [endoplasmic reticulum] + H+ [endoplasmic reticulum] + sulfate [endoplasmic reticulum] | several | - | STS | -
Steryl-Sulfatase (No1) | androsterone [endoplasmic reticulum] + H+ [endoplasmic reticulum] + sulfate [endoplasmic reticulum] + 4.2867e-05 prot_P08842 [cytosol] -> H2O [endoplasmic reticulum] + androsterone sulfate [endoplasmic reticulum] | several | - | STS | -
Steryl-Sulfatase (reversible) (No1) | H2O [endoplasmic reticulum] + androsterone sulfate [endoplasmic reticulum] + 4.2867e-05 prot_P08842 [cytosol] -> androsterone [endoplasmic reticulum] + H+ [endoplasmic reticulum] + sulfate [endoplasmic reticulum] | several | - | STS | -
(reversible) (No2) | 0.0023148 prot_P26439 [cytosol] + pmet_HMR_2024_REV [endoplasmic reticulum] -> 5-alpha-dihydrotestosterone [endoplasmic reticulum] + NADH [endoplasmic reticulum] | several | - | HSD3B2 | -
(No2) | 0.00016835 prot_P26439 [cytosol] + pmet_HMR_2024 [endoplasmic reticulum] -> androstenediol [endoplasmic reticulum] + H+ [endoplasmic reticulum] + NAD+ [endoplasmic reticulum] | several | - | HSD3B2 | -
(No2) | 0.0016244 prot_P18405 [cytosol] + pmet_HMR_1977 [endoplasmic reticulum] -> 5-alpha-dihydrotestosterone [endoplasmic reticulum] + NADP+ [endoplasmic reticulum] | several | - | SRD5A1 | -
(No3) | 0.0016244 prot_P31213 [cytosol] + pmet_HMR_1977 [endoplasmic reticulum] -> 5-alpha-dihydrotestosterone [endoplasmic reticulum] + NADP+ [endoplasmic reticulum] | several | - | SRD5A2 | -
(No2) | 4.7893e-05 prot_P37059 [cytosol] + pmet_HMR_1974 [endoplasmic reticulum] -> NADP+ [endoplasmic reticulum] + testosterone [endoplasmic reticulum] | several | - | HSD17B2 | -
(No3) | 4.7893e-05 prot_P14061 [cytosol] + pmet_HMR_1974 [endoplasmic reticulum] -> NADP+ [endoplasmic reticulum] + testosterone [endoplasmic reticulum] | several | - | HSD17B1 | -
(No4) | 0.0018769 prot_P37058 [cytosol] + pmet_HMR_1974 [endoplasmic reticulum] -> NADP+ [endoplasmic reticulum] + testosterone [endoplasmic reticulum] | several | - | HSD17B3 | -
(No5) | 0.00038052 prot_P56937 [cytosol] + pmet_HMR_1974 [endoplasmic reticulum] -> NADP+ [endoplasmic reticulum] + testosterone [endoplasmic reticulum] | several | - | HSD17B7 | -
(No6) | 4.7893e-05 prot_Q53GQ0 [cytosol] + pmet_HMR_1974 [endoplasmic reticulum] -> NADP+ [endoplasmic reticulum] + testosterone [endoplasmic reticulum] | several | - | HSD17B12 | -
(No7) | 0.0036075 prot_P42330 [cytosol] + pmet_HMR_1974 [endoplasmic reticulum] -> NADP+ [endoplasmic reticulum] + testosterone [endoplasmic reticulum] | several | - | AKR1C3 | -
(No8) | 4.7893e-05 prot_Q8NBQ5 [cytosol] + pmet_HMR_1974 [endoplasmic reticulum] -> NADP+ [endoplasmic reticulum] + testosterone [endoplasmic reticulum] | several | - | HSD17B11 | -
(No9) | 4.7893e-05 prot_Q92506 [cytosol] + pmet_HMR_1974 [endoplasmic reticulum] -> NADP+ [endoplasmic reticulum] + testosterone [endoplasmic reticulum] | several | - | HSD17B8 | -
(arm) | 4-androstene-3,17-dione + H+ + NADPH -> pmet_HMR_2015 | endoplasmic reticulum | - | SRD5A3 or SRD5A1 or SRD5A2 | -
(No1) | 0.0016244 prot_Q9H8P0 [cytosol] + pmet_HMR_2015 [endoplasmic reticulum] -> 5alpha-androstane-3,17-dione [endoplasmic reticulum] + NADP+ [endoplasmic reticulum] | several | - | SRD5A3 | -
(arm) | 5alpha-androstane-3,17-dione + H+ + NADH -> pmet_HMR_2017 | endoplasmic reticulum | - | AKR1C2 or AKR1C1 or AKR1C3 or AKR1C4 | -
(No1) | 0.00047483 prot_P52895 [cytosol] + pmet_HMR_2017 [endoplasmic reticulum] -> androsterone [endoplasmic reticulum] + NAD+ [endoplasmic reticulum] | several | - | AKR1C2 | -
(No2) | 0.00047483 prot_Q04828 [cytosol] + pmet_HMR_2017 [endoplasmic reticulum] -> androsterone [endoplasmic reticulum] + NAD+ [endoplasmic reticulum] | several | - | AKR1C1 | -
(No3) | 0.0004067 prot_P42330 [cytosol] + pmet_HMR_2017 [endoplasmic reticulum] -> androsterone [endoplasmic reticulum] + NAD+ [endoplasmic reticulum] | several | - | AKR1C3 | -
(No4) | 0.00066138 prot_P17516 [cytosol] + pmet_HMR_2017 [endoplasmic reticulum] -> androsterone [endoplasmic reticulum] + NAD+ [endoplasmic reticulum] | several | - | AKR1C4 | -
(arm) | 5alpha-androstane-3,17-dione + H+ + NADPH -> pmet_HMR_2019 | endoplasmic reticulum | - | AKR1C2 or AKR1C1 or AKR1C3 or AKR1C4 | -
(No1) | 0.0036075 prot_P52895 [cytosol] + pmet_HMR_2019 [endoplasmic reticulum] -> androsterone [endoplasmic reticulum] + NADP+ [endoplasmic reticulum] | several | - | AKR1C2 | -
(No2) | 0.00019425 prot_Q04828 [cytosol] + pmet_HMR_2019 [endoplasmic reticulum] -> androsterone [endoplasmic reticulum] + NADP+ [endoplasmic reticulum] | several | - | AKR1C1 | -
(No3) | 0.0036075 prot_P42330 [cytosol] + pmet_HMR_2019 [endoplasmic reticulum] -> androsterone [endoplasmic reticulum] + NADP+ [endoplasmic reticulum] | several | - | AKR1C3 | -
(No4) | 0.0036075 prot_P17516 [cytosol] + pmet_HMR_2019 [endoplasmic reticulum] -> androsterone [endoplasmic reticulum] + NADP+ [endoplasmic reticulum] | several | - | AKR1C4 | -
(reversible) (arm) | 5alpha-androstane-3,17-dione + NADP+ -> pmet_HMR_2015_REV | endoplasmic reticulum | - | SRD5A3 or SRD5A1 or SRD5A2 | -
(reversible) (No1) | 2.9301e-06 prot_Q9H8P0 [cytosol] + pmet_HMR_2015_REV [endoplasmic reticulum] -> 4-androstene-3,17-dione [endoplasmic reticulum] + H+ [endoplasmic reticulum] + NADPH [endoplasmic reticulum] | several | - | SRD5A3 | -
(reversible) (No2) | 2.9301e-06 prot_P18405 [cytosol] + pmet_HMR_2015_REV [endoplasmic reticulum] -> 4-androstene-3,17-dione [endoplasmic reticulum] + H+ [endoplasmic reticulum] + NADPH [endoplasmic reticulum] | several | - | SRD5A1 | -
(reversible) (No3) | 2.9301e-06 prot_P31213 [cytosol] + pmet_HMR_2015_REV [endoplasmic reticulum] -> 4-androstene-3,17-dione [endoplasmic reticulum] + H+ [endoplasmic reticulum] + NADPH [endoplasmic reticulum] | several | - | SRD5A2 | -
(No2) | 0.0016244 prot_P18405 [cytosol] + pmet_HMR_2015 [endoplasmic reticulum] -> 5alpha-androstane-3,17-dione [endoplasmic reticulum] + NADP+ [endoplasmic reticulum] | several | - | SRD5A1 | -
(No3) | 0.0016244 prot_P31213 [cytosol] + pmet_HMR_2015 [endoplasmic reticulum] -> 5alpha-androstane-3,17-dione [endoplasmic reticulum] + NADP+ [endoplasmic reticulum] | several | - | SRD5A2 | -
(No2) | 0.0023148 prot_P26439 [cytosol] + pmet_HMR_1971 [endoplasmic reticulum] -> 4-androstene-3,17-dione [endoplasmic reticulum] + NADH [endoplasmic reticulum] | several | - | HSD3B2 | -
(No2) | 5.6805e-08 prot_P26439 [cytosol] + pmet_HMR_1968 [endoplasmic reticulum] -> 5-androstene-3,17-dione [endoplasmic reticulum] + H+ [endoplasmic reticulum] + NADH [endoplasmic reticulum] | several | - | HSD3B2 | -
(No2) | 0.052411 prot_Q9BYV7 [cytosol] + pmet_HMR_1960 [endoplasmic reticulum] -> acetate [endoplasmic reticulum] + dehydroepiandrosterone [endoplasmic reticulum] + H2O [endoplasmic reticulum] + NADP+ [endoplasmic reticulum] | several | - | BCO2 | -
(No1) | H+ + NADPH + O2 + pregnenolone + 2.1701e-06 prot_P05093 -> 17alpha-hydroxypregnenolone + H2O + NADP+ | cytosol | - | CYP17A1 | -
(No1) | 17alpha-hydroxypregnenolone + 2 H+ + 2 NADPH + O2 + 2.1701e-06 prot_P05093 -> acetaldehyde + dehydroepiandrosterone + 2 H2O + 2 NADP+ | cytosol | - | CYP17A1 | -
(arm) | dehydroepiandrosterone + NAD+ -> pmet_HMR_1967 | cytosol | - | HSD3B1 or HSD3B2 | -
(No1) | 5.6805e-08 prot_P14060 + pmet_HMR_1967 -> 5-androstene-3,17-dione + H+ + NADH | cytosol | - | HSD3B1 | -
(arm) | 5-androstene-3,17-dione + H+ + NAD+ -> pmet_HMR_1970 | cytosol | - | HSD3B1 or HSD3B2 | -
(No1) | 0.0023148 prot_P14060 + pmet_HMR_1970 -> 4-androstene-3,17-dione + NADH | cytosol | - | HSD3B1 | -
(arm) | 4-androstene-3,17-dione + H+ + NADPH -> pmet_HMR_1973 | cytosol | - | HSD17B6 or HSD17B2 or HSD17B1 or HSD17B3 or HSD17B7 or HSD17B12 or AKR1C3 or HSD17B11 or HSD17B8 | -
(No1) | 4.7893e-05 prot_O14756 + pmet_HMR_1973 -> NADP+ + testosterone | cytosol | - | HSD17B6 | -
(arm) | H+ + NADPH + testosterone -> pmet_HMR_1976 | cytosol | - | SRD5A3 or SRD5A1 or SRD5A2 | -
(No1) | 0.0016244 prot_Q9H8P0 + pmet_HMR_1976 -> 5-alpha-dihydrotestosterone + NADP+ | cytosol | - | SRD5A3 | -
(No1) | 5-alpha-dihydrotestosterone + H+ + NADPH + 0.0036075 prot_P17516 -> 5alpha-androstane-3alpha,17beta-diol + NADP+ | cytosol | - | AKR1C4 | -
(reversible) (No1) | 5alpha-androstane-3alpha,17beta-diol + NADP+ + 1.1067e-06 prot_P17516 -> 5-alpha-dihydrotestosterone + H+ + NADPH | cytosol | - | AKR1C4 | -
(arm) | 5-alpha-dihydrotestosterone + NADH -> pmet_HMR_2022 | cytosol | - | HSD3B1 or HSD3B2 | -
(No1) | 0.00016835 prot_P14060 + pmet_HMR_2022 -> androstenediol + H+ + NAD+ | cytosol | - | HSD3B1 | -
(reversible) (arm) | androstenediol + H+ + NAD+ -> pmet_HMR_2022_REV | cytosol | - | HSD3B1 or HSD3B2 | -
(reversible) (No1) | 0.0023148 prot_P14060 + pmet_HMR_2022_REV -> 5-alpha-dihydrotestosterone + NADH | cytosol | - | HSD3B1 | -
(No1) | 5-alpha-dihydrotestosterone + H+ + sulfate + 4.2867e-05 prot_P08842 -> 5alpha-dihydrotestosterone-sulfate + H2O | cytosol | - | STS | -
(reversible) (No1) | 5alpha-dihydrotestosterone-sulfate + H2O + 4.2867e-05 prot_P08842 -> 5-alpha-dihydrotestosterone + H+ + sulfate | cytosol | - | STS | -
(reversible) (No1) | androsterone + H+ + sulfate + 4.2867e-05 prot_P08842 -> androsterone sulfate + H2O | cytosol | - | STS | -
(No1) | androsterone sulfate + H2O + 4.2867e-05 prot_P08842 -> androsterone + H+ + sulfate | cytosol | - | STS | -
(reversible) (No2) | 0.0023148 prot_P26439 + pmet_HMR_2022_REV -> 5-alpha-dihydrotestosterone + NADH | cytosol | - | HSD3B2 | -
(No2) | 0.00016835 prot_P26439 + pmet_HMR_2022 -> androstenediol + H+ + NAD+ | cytosol | - | HSD3B2 | -
(No2) | 0.0016244 prot_P18405 + pmet_HMR_1976 -> 5-alpha-dihydrotestosterone + NADP+ | cytosol | - | SRD5A1 | -
(No3) | 0.0016244 prot_P31213 + pmet_HMR_1976 -> 5-alpha-dihydrotestosterone + NADP+ | cytosol | - | SRD5A2 | -
(No2) | 4.7893e-05 prot_P37059 + pmet_HMR_1973 -> NADP+ + testosterone | cytosol | - | HSD17B2 | -
(No3) | 4.7893e-05 prot_P14061 + pmet_HMR_1973 -> NADP+ + testosterone | cytosol | - | HSD17B1 | -
(No4) | pmet_HMR_1973 + 0.0018769 prot_P37058 -> NADP+ + testosterone | cytosol | - | HSD17B3 | -
(No5) | 0.00038052 prot_P56937 + pmet_HMR_1973 -> NADP+ + testosterone | cytosol | - | HSD17B7 | -
(No6) | 4.7893e-05 prot_Q53GQ0 + pmet_HMR_1973 -> NADP+ + testosterone | cytosol | - | HSD17B12 | -
(No7) | 0.0036075 prot_P42330 + pmet_HMR_1973 -> NADP+ + testosterone | cytosol | - | AKR1C3 | -
(No8) | 4.7893e-05 prot_Q8NBQ5 + pmet_HMR_1973 -> NADP+ + testosterone | cytosol | - | HSD17B11 | -
(No9) | 4.7893e-05 prot_Q92506 + pmet_HMR_1973 -> NADP+ + testosterone | cytosol | - | HSD17B8 | -
(No1) | 4-androstene-3,17-dione + H+ + NADPH + 0.0014245 prot_P51857 -> 5alpha-androstane-3,17-dione + NADP+ | cytosol | - | AKR1D1 | -
(arm) | 5alpha-androstane-3,17-dione + H+ + NADH -> pmet_HMR_2016 | cytosol | - | AKR1C2 or AKR1C1 or AKR1C3 or AKR1C4 | -
(No1) | 0.00047483 prot_P52895 + pmet_HMR_2016 -> androsterone + NAD+ | cytosol | - | AKR1C2 | -
(No2) | 0.00047483 prot_Q04828 + pmet_HMR_2016 -> androsterone + NAD+ | cytosol | - | AKR1C1 | -
(No3) | 0.0004067 prot_P42330 + pmet_HMR_2016 -> androsterone + NAD+ | cytosol | - | AKR1C3 | -
(No4) | 0.00066138 prot_P17516 + pmet_HMR_2016 -> androsterone + NAD+ | cytosol | - | AKR1C4 | -
(arm) | 5alpha-androstane-3,17-dione + H+ + NADPH -> pmet_HMR_2018 | cytosol | - | AKR1C2 or AKR1C1 or AKR1C3 or AKR1C4 | -
(No1) | 0.0036075 prot_P52895 + pmet_HMR_2018 -> androsterone + NADP+ | cytosol | - | AKR1C2 | -
(No2) | 0.00019425 prot_Q04828 + pmet_HMR_2018 -> androsterone + NADP+ | cytosol | - | AKR1C1 | -
(No3) | 0.0036075 prot_P42330 + pmet_HMR_2018 -> androsterone + NADP+ | cytosol | - | AKR1C3 | -
(No4) | 0.0036075 prot_P17516 + pmet_HMR_2018 -> androsterone + NADP+ | cytosol | - | AKR1C4 | -
(reversible) (No1) | 5alpha-androstane-3,17-dione + NADP+ + 0.0014245 prot_P51857 -> 4-androstene-3,17-dione + H+ + NADPH | cytosol | - | AKR1D1 | -
(No2) | 0.0023148 prot_P26439 + pmet_HMR_1970 -> 4-androstene-3,17-dione + NADH | cytosol | - | HSD3B2 | -
(No2) | 5.6805e-08 prot_P26439 + pmet_HMR_1967 -> 5-androstene-3,17-dione + H+ + NADH | cytosol | - | HSD3B2 | -
(No1) | dehydroepiandrosterone + PAPS + 0.00053419 prot_P49888 -> dehydroepiandrosterone sulfate + H+ + PAP | cytosol | - | SULT1E1 | -
(arm) | 17alpha-hydroxypregnenolone + NADPH + O2 -> pmet_HMR_1959 | cytosol | - | CYP17A1 or BCO2 | -
(No1) | 2.1701e-06 prot_P05093 + pmet_HMR_1959 -> acetate + dehydroepiandrosterone + H2O + NADP+ | cytosol | - | CYP17A1 | -
(No2) | pmet_HMR_1959 + 0.052411 prot_Q9BYV7 -> acetate + dehydroepiandrosterone + H2O + NADP+ | cytosol | - | BCO2 | -
(No1) | 17alpha-hydroxypregnenolone + PAPS + 0.021368 prot_O00204 -> 17alpha-hydroxypregnenolone sulfate + H+ + PAP | cytosol | - | SULT2B1 | -
(No1) | 17alpha-hydroxypregnenolone sulfate + H2O + 4.2867e-05 prot_P08842 -> 17alpha-hydroxypregnenolone + H+ + sulfate | cytosol | - | STS | -
(arm) | 17alpha-hydroxypregnenolone + NAD+ -> pmet_HMR_1982 | cytosol | - | HSD3B1 or HSD3B2 | -
(No1) | 0.0023148 prot_P14060 + pmet_HMR_1982 -> H+ + NADH + pregn-5-ene-3,20-dione-17-ol | cytosol | - | HSD3B1 | -
(arm) | pregn-5-ene-3,20-dione-17-ol -> pmet_HMR_1983 | cytosol | - | HSD3B1 or HSD3B2 | -
(No1) | 5.6805e-08 prot_P14060 + pmet_HMR_1983 -> 17alpha-hydroxyprogesterone | cytosol | - | HSD3B1 | -
(No2) | 5.6805e-08 prot_P26439 + pmet_HMR_1983 -> 17alpha-hydroxyprogesterone | cytosol | - | HSD3B2 | -
(No2) | 0.0023148 prot_P26439 + pmet_HMR_1982 -> H+ + NADH + pregn-5-ene-3,20-dione-17-ol | cytosol | - | HSD3B2 | -
(No1) | PAPS + pregnenolone + 0.021368 prot_O00204 -> H+ + PAP + pregnenolone sulfate | cytosol | - | SULT2B1 | -
(No1) | H2O + pregnenolone sulfate + 4.2867e-05 prot_P08842 -> H+ + pregnenolone + sulfate | cytosol | - | STS | -
3Beta-Hydroxy-Delta5-Steroid Dehydrogenase (arm) | H+ + NAD+ + androstenediol -> pmet_RE3111M | mitochondria | - | HSD3B1 or HSD3B2 | -
3Beta-Hydroxy-Delta5-Steroid Dehydrogenase (No1) | 0.0023148 prot_P14060 [cytosol] + pmet_RE3111M [mitochondria] -> NADH [mitochondria] + 5-alpha-dihydrotestosterone [mitochondria] | several | - | HSD3B1 | -
3Beta-Hydroxy-Delta5-Steroid Dehydrogenase (reversible) (arm) | NADH + 5-alpha-dihydrotestosterone -> pmet_RE3111M_REV | mitochondria | - | HSD3B1 or HSD3B2 | -
3Beta-Hydroxy-Delta5-Steroid Dehydrogenase (reversible) (No1) | 0.00016835 prot_P14060 [cytosol] + pmet_RE3111M_REV [mitochondria] -> H+ [mitochondria] + NAD+ [mitochondria] + androstenediol [mitochondria] | several | - | HSD3B1 | -
3Beta-Hydroxy-Delta5-Steroid Dehydrogenase (reversible) (No2) | 0.00016835 prot_P26439 [cytosol] + pmet_RE3111M_REV [mitochondria] -> H+ [mitochondria] + NAD+ [mitochondria] + androstenediol [mitochondria] | several | - | HSD3B2 | -
3Beta-Hydroxy-Delta5-Steroid Dehydrogenase (No2) | 0.0023148 prot_P26439 [cytosol] + pmet_RE3111M [mitochondria] -> NADH [mitochondria] + 5-alpha-dihydrotestosterone [mitochondria] | several | - | HSD3B2 | -
Steryl-Sulfatase (No1) | H+ [lysosome] + sulfate [lysosome] + 5-alpha-dihydrotestosterone [lysosome] + 4.2867e-05 prot_P08842 [cytosol] -> H2O [lysosome] + 5alpha-dihydrotestosterone-sulfate [lysosome] | several | - | STS | -
Steryl-Sulfatase (reversible) (No1) | H2O [lysosome] + 5alpha-dihydrotestosterone-sulfate [lysosome] + 4.2867e-05 prot_P08842 [cytosol] -> H+ [lysosome] + sulfate [lysosome] + 5-alpha-dihydrotestosterone [lysosome] | several | - | STS | -
Steryl-Sulfatase (No1) | H+ [lysosome] + sulfate [lysosome] + androsterone [lysosome] + 4.2867e-05 prot_P08842 [cytosol] -> H2O [lysosome] + androsterone sulfate [lysosome] | several | - | STS | -
Steryl-Sulfatase (reversible) (No1) | H2O [lysosome] + androsterone sulfate [lysosome] + 4.2867e-05 prot_P08842 [cytosol] -> H+ [lysosome] + sulfate [lysosome] + androsterone [lysosome] | several | - | STS | -

Genes: CYP17A1, SULT2B1, STS, BCO2, HSD3B1, HSD3B2, SULT1E1, HSD17B6, HSD17B2, HSD17B1, HSD17B3, HSD17B7, HSD17B12, AKR1C3, HSD17B11, HSD17B8, SRD5A3, SRD5A1, SRD5A2, AKR1C4, AKR1D1, AKR1C2, AKR1C1